# beta-Lactam resistance - Candidatus Thiothrix sulfatifontis
KEGG pathway tsj01501
Organism: Candidatus Thiothrix sulfatifontis (Prokaryotes > Bacteria > other Gammaproteobacteria > Thiothrix)
Derived from the reference map by orthology, which does not show that the pathway is active here.
Only part of this genome's gene assignments is listed here.
Class: Human Diseases > Drug resistance: antimicrobial

The beta-lactam antibiotics are the most widely used group of antibiotics, which exert their effect by interfering with the structural crosslinking of peptidoglycans in bacterial cell walls. Over the past decades, a rapid increase in the number of beta-lactam-resistant clinical isolates is observed. Bacterial resistance to beta-lactam antibiotics can be achieved by any of the following strategies: producing inactivating enzymes called beta-lactamases, altering the beta-lactam targets of penicillin-binding proteins (PBPs), reducing transport of beta-lactams into the periplasmic space via changes in porins, and using the mechanisms for exclusion of beta-lactams by way of efflux pumps. Resistance may result from intrinsic properties of organisms, through gene mutations, and through plasmid- and transposon-specified genes.

Interactions and regulation (reference wiring, genes placed by orthology)
* Key: -> activation, -| inhibition, => induced expression, =| repressed expression, --- binding, -+- dissociation, ..> indirect effect, -/- lost interaction, ... state change.
* beta-Lactam antibiotics -| L3K52_09520 [mrcA]; mrdA; the complex of L3K52_09635 [acrB] + L3K52_11910 [acrA]
* beta-Lactam antibiotics -> oppB (indirect effect)
* oppB -> nagZ (indirect effect)

Genes
* nagZ (L3K52_10250): beta-N-acetylhexosaminidase [K01207; EC 3.2.1.52]
* L3K52_11910: efflux RND transporter periplasmic adaptor subunit [K03585]
* L3K52_09520: penicillin-binding protein 1A [K05366; EC 2.4.99.28, 3.4.16.4]
* mrdA (L3K52_05130): penicillin-binding protein 2 [K05515; EC 3.4.16.4]
* oppB (L3K52_11725): oligopeptide transport system permease protein [K15581]
* L3K52_09635: efflux RND transporter permease subunit [K18138]
